Fructose and mannose metabolism in unclassified Fusobacterium (metagenomic species pangenome msp_0587)
Subsystem of Gut microbiome atlas model msp_0587, a genome-scale metabolic model of unclassified Fusobacterium (metagenomic species pangenome msp_0587). It holds 9 reactions.
The model file names no subsystems; reactions are grouped by the subsystem or pathway that their identifiers have in BiGG, VMH, KEGG or MetaCyc, so a group may be only a fragment of its pathway.

- NADPH + D-Glucose + H+ -> NADP + Sorbitol in the cytosol. alpha-D-Glucose:NADP+ 1-oxidoreductase (EC 1.1.1.21), no gene assigned.
- NAD + Sorbitol <-> NADH + H+ + D-Fructose in the cytosol. D-Glucitol:NAD+ 2-oxidoreductase (EC 1.1.1.14, 1.1.1.15), no gene assigned.
- ATP + D-Fructose -> ADP + D-fructose-1-phosphate in the cytosol. ATP:D-fructose 1-phosphotransferase (EC 2.7.1.3), no gene assigned.
- ATP + D-fructose-1-phosphate -> ADP + D-fructose-1,6-bisphosphate in the cytosol. ATP:D-fructose-1-phosphate 6-phosphotransferase (EC 2.7.1.56), no gene assigned.
- D-fructose-1-phosphate -> Glycerone-phosphate + D-Glyceraldehyde in the cytosol. D-Fructose 1-phosphate D-glyceraldehyde-3-phosphate-lyase (EC 4.1.2.13), no gene assigned.
- L-Fuculose1-phosphate <-> Glycerone-phosphate + L-Lactaldehyde in the cytosol. L-Fuculose-1-phosphate lactaldehyde-lyase (EC 4.1.2.17), no gene assigned.
- 2-Dehydro-3-deoxy-L-rhamnonate <-> Pyruvate + L-Lactaldehyde in the cytosol. rxn01619 (EC 4.1.2.-), no gene assigned.
- H+ + D-Fructose + Protein N-pros-phosphohistidine -> D-fructose-1-phosphate + Protein histidine in the cytosol. Protein-N(pai)-phosphohistidine:sugar N(pai)-phosphotransferase (EC 2.7.1.69), no gene assigned.
- H+ + D-Mannose + Protein N-pros-phosphohistidine -> D-mannose-6-phosphate + Protein histidine in the cytosol. Protein-N(pai)-phosphohistidine:sugar N(pai)-phosphotransferase (EC 2.7.1.69), no gene assigned.